Clusters of the STRING functional association network
Organism: Roseomonas mucosa
Each line gives the genes, then the name.

dkgB (Aldo/keto reductase); ONH83306.1 (Aldo/keto reductase); ONH82654.1 (NADP-dependent oxidoreductase); yhdN_2 (Oxidoreductase); ONH82104.1 (Alcohol dehydrogenase) -> Aldo/keto reductase family
ONH83055.1 (Transcriptional regulator); ONH82518.1 (SpoVR family protein); ONH82519.1 (Hypothetical protein); ONH82520.1 (PrkA family serine protein kinase); ONH81879.1 (Transcriptional regulator) -> Cro/C1-type helix-turn-helix domain, and Protein kinase activity
ONH84939.1 (Salicylate hydroxylase); pobR_1 (IclR family transcriptional regulator); ONH84941.1 (MBL fold metallo-hydrolase); ONH84442.1 (Feruloyl esterase); ONH84443.1 (Hypothetical protein); pcaK_3 (3-(3-hydroxy-phenyl)propionate transporter MhpT); ONH84445.1 (MarR family transcriptional regulator); ONH84497.1 (Salicylaldehyde dehydrogenase); fcbB2_1 (P-hydroxycinnamoyl CoA hydratase/lyase); fadK_3 (acyl-CoA synthetase); slyA_2 (Hypothetical protein); ONH83154.1 (MarR family transcriptional regulator); ONH83155.1 (Phenol 2-monooxygenase); proA_4 (4-carboxy-4-hydroxy-2-oxoadipate aldolase/oxaloacetate decarboxylase); ONH83189.1 (2-pyrone-4,6-dicarboxylate hydrolase); ONH83174.1 (Phosphogluconate dehydrogenase); ONH83176.1 (Hypothetical protein); ligB (Protocatechuate 3,4-dioxygenase); rutD_2 (Alpha/beta hydrolase); ONH83184.1 (Rieske (2Fe-2S) protein); mcbR_2 (GntR family transcriptional regulator); ONH83186.1 (Oxidoreductase); proA_2 (4-hydroxy-4-methyl-2-oxoglutarate aldolase); ONH82856.1 (Monooxygenase); ONH82775.1 (Aromatic-ring-hydroxylating dioxygenase subunit alpha); ophA1_2 (Oxidoreductase); ONH82783.1 (Hypothetical protein); andAc (Hypothetical protein); ONH82727.1 (Hypothetical protein); ONH82701.1 (Hypothetical protein); ONH82702.1 (Cupin); ONH82703.1 (MFS transporter); ONH82704.1 (Hypothetical protein); ONH82705.1 (Glyoxalase); ONH82706.1 (Alpha/beta hydrolase); ONH82677.1 (4-oxalomesaconate hydratase); ONH81812.1 (Hypothetical protein); ssuB_2 (ABC transporter ATP-binding protein); ONH81814.1 (Nitrate ABC transporter substrate-binding protein); ONH81815.1 (ABC transporter permease); ONH81816.1 ((2Fe-2S)-binding protein); ONH81817.1 (Short-chain dehydrogenase); ONH81818.1 (Hypothetical protein); ONH81819.1 (Hypothetical protein); ONH81820.1 (Glyoxalase); fabG_10 (Short chain dehydrogenase); ilvI_1 (Hypothetical protein); APZ41_017890 (Aspartate dehydrogenase); ONH81824.1 (Hypothetical protein); ONH81825.1 (Hypothetical protein); mioC (Hypothetical protein); ONH81764.1 (Hypothetical protein); ONH81765.1 (MarR family transcriptional regulator); APZ41_020030 (IclR family transcriptional regulator); APZ41_021430 (IS6 family transposase); ONH81153.1 (Hypothetical protein); ONH81154.1 (Hypothetical protein) -> Mostly uncharacterized, incl. Aminobenzoate degradation, and Helix_turn_helix multiple antibiotic resistance protein
ONH84442.1 (Feruloyl esterase); ONH84443.1 (Hypothetical protein); pcaK_3 (3-(3-hydroxy-phenyl)propionate transporter MhpT); ONH84445.1 (MarR family transcriptional regulator); ONH84497.1 (Salicylaldehyde dehydrogenase); fcbB2_1 (P-hydroxycinnamoyl CoA hydratase/lyase); fadK_3 (acyl-CoA synthetase); slyA_2 (Hypothetical protein); ONH83154.1 (MarR family transcriptional regulator); ONH83155.1 (Phenol 2-monooxygenase); proA_4 (4-carboxy-4-hydroxy-2-oxoadipate aldolase/oxaloacetate decarboxylase); ONH83189.1 (2-pyrone-4,6-dicarboxylate hydrolase); ONH83174.1 (Phosphogluconate dehydrogenase); ONH83176.1 (Hypothetical protein); ligB (Protocatechuate 3,4-dioxygenase); rutD_2 (Alpha/beta hydrolase); ONH83184.1 (Rieske (2Fe-2S) protein); mcbR_2 (GntR family transcriptional regulator); ONH83186.1 (Oxidoreductase); proA_2 (4-hydroxy-4-methyl-2-oxoglutarate aldolase); ONH82775.1 (Aromatic-ring-hydroxylating dioxygenase subunit alpha); ophA1_2 (Oxidoreductase); ONH82783.1 (Hypothetical protein); andAc (Hypothetical protein); ONH82727.1 (Hypothetical protein); ONH82701.1 (Hypothetical protein); ONH82702.1 (Cupin); ONH82703.1 (MFS transporter); ONH82704.1 (Hypothetical protein); ONH82705.1 (Glyoxalase); ONH82706.1 (Alpha/beta hydrolase); ONH82677.1 (4-oxalomesaconate hydratase); ONH81764.1 (Hypothetical protein); ONH81765.1 (MarR family transcriptional regulator); APZ41_021430 (IS6 family transposase); ONH81153.1 (Hypothetical protein); ONH81154.1 (Hypothetical protein) -> Mixed, incl. Aminobenzoate degradation, and Helix_turn_helix multiple antibiotic resistance protein
ONH84442.1 (Feruloyl esterase); ONH84443.1 (Hypothetical protein); pcaK_3 (3-(3-hydroxy-phenyl)propionate transporter MhpT); ONH84445.1 (MarR family transcriptional regulator); ONH84497.1 (Salicylaldehyde dehydrogenase); fcbB2_1 (P-hydroxycinnamoyl CoA hydratase/lyase); fadK_3 (acyl-CoA synthetase); proA_4 (4-carboxy-4-hydroxy-2-oxoadipate aldolase/oxaloacetate decarboxylase); ONH83189.1 (2-pyrone-4,6-dicarboxylate hydrolase); ONH83174.1 (Phosphogluconate dehydrogenase); ONH83176.1 (Hypothetical protein); ligB (Protocatechuate 3,4-dioxygenase); rutD_2 (Alpha/beta hydrolase); ONH83184.1 (Rieske (2Fe-2S) protein); mcbR_2 (GntR family transcriptional regulator); ONH83186.1 (Oxidoreductase); proA_2 (4-hydroxy-4-methyl-2-oxoglutarate aldolase); ONH82775.1 (Aromatic-ring-hydroxylating dioxygenase subunit alpha); ophA1_2 (Oxidoreductase); ONH82783.1 (Hypothetical protein); andAc (Hypothetical protein); ONH82727.1 (Hypothetical protein); ONH82701.1 (Hypothetical protein); ONH82702.1 (Cupin); ONH82703.1 (MFS transporter); ONH82704.1 (Hypothetical protein); ONH82705.1 (Glyoxalase); ONH82706.1 (Alpha/beta hydrolase); ONH82677.1 (4-oxalomesaconate hydratase); APZ41_021430 (IS6 family transposase); ONH81153.1 (Hypothetical protein); ONH81154.1 (Hypothetical protein) -> Mixed, incl. Aminobenzoate degradation, and Cellular response to organic substance
proA_4 (4-carboxy-4-hydroxy-2-oxoadipate aldolase/oxaloacetate decarboxylase); ONH83189.1 (2-pyrone-4,6-dicarboxylate hydrolase); ONH83174.1 (Phosphogluconate dehydrogenase); ONH83176.1 (Hypothetical protein); ligB (Protocatechuate 3,4-dioxygenase); rutD_2 (Alpha/beta hydrolase); ONH83184.1 (Rieske (2Fe-2S) protein); mcbR_2 (GntR family transcriptional regulator); ONH83186.1 (Oxidoreductase); proA_2 (4-hydroxy-4-methyl-2-oxoglutarate aldolase); ONH82775.1 (Aromatic-ring-hydroxylating dioxygenase subunit alpha); ophA1_2 (Oxidoreductase); ONH82783.1 (Hypothetical protein); andAc (Hypothetical protein); ONH82727.1 (Hypothetical protein); ONH82701.1 (Hypothetical protein); ONH82702.1 (Cupin); ONH82703.1 (MFS transporter); ONH82704.1 (Hypothetical protein); ONH82705.1 (Glyoxalase); ONH82706.1 (Alpha/beta hydrolase); ONH82677.1 (4-oxalomesaconate hydratase); APZ41_021430 (IS6 family transposase); ONH81153.1 (Hypothetical protein); ONH81154.1 (Hypothetical protein) -> Mixed, incl. Aminobenzoate degradation, and Aldolase/RraA
proA_4 (4-carboxy-4-hydroxy-2-oxoadipate aldolase/oxaloacetate decarboxylase); ONH83189.1 (2-pyrone-4,6-dicarboxylate hydrolase); ONH83174.1 (Phosphogluconate dehydrogenase); ONH83176.1 (Hypothetical protein); ligB (Protocatechuate 3,4-dioxygenase); rutD_2 (Alpha/beta hydrolase); ONH83184.1 (Rieske (2Fe-2S) protein); mcbR_2 (GntR family transcriptional regulator); ONH83186.1 (Oxidoreductase); proA_2 (4-hydroxy-4-methyl-2-oxoglutarate aldolase); ONH82775.1 (Aromatic-ring-hydroxylating dioxygenase subunit alpha); ophA1_2 (Oxidoreductase); ONH82783.1 (Hypothetical protein); andAc (Hypothetical protein); ONH82677.1 (4-oxalomesaconate hydratase) -> Mixed, incl. Aminobenzoate degradation, and Aldolase/RraA
proA_4 (4-carboxy-4-hydroxy-2-oxoadipate aldolase/oxaloacetate decarboxylase); ONH83189.1 (2-pyrone-4,6-dicarboxylate hydrolase); ONH83174.1 (Phosphogluconate dehydrogenase); ONH83176.1 (Hypothetical protein); ligB (Protocatechuate 3,4-dioxygenase); proA_2 (4-hydroxy-4-methyl-2-oxoglutarate aldolase); ONH82677.1 (4-oxalomesaconate hydratase) -> Mixed, incl. Aldolase/RraA, and Amidohydrolase
ONH83184.1 (Rieske (2Fe-2S) protein); ONH82775.1 (Aromatic-ring-hydroxylating dioxygenase subunit alpha); ophA1_2 (Oxidoreductase); ONH82783.1 (Hypothetical protein); andAc (Hypothetical protein) -> Vanillate O-demethylase oxygenase-like, C-terminal catalytic domain, and 2Fe-2S
ONH82727.1 (Hypothetical protein); ONH82701.1 (Hypothetical protein); ONH82702.1 (Cupin); ONH82703.1 (MFS transporter); ONH82704.1 (Hypothetical protein); ONH82705.1 (Glyoxalase); ONH82706.1 (Alpha/beta hydrolase); APZ41_021430 (IS6 family transposase); ONH81153.1 (Hypothetical protein); ONH81154.1 (Hypothetical protein) -> Mixed, incl. Glyoxalase I, conserved site, and Prolyl oligopeptidase family
ONH82702.1 (Cupin); ONH82703.1 (MFS transporter); ONH82704.1 (Hypothetical protein); ONH82705.1 (Glyoxalase); ONH82706.1 (Alpha/beta hydrolase) -> Mixed, incl. Glyoxalase I, conserved site, and Prolyl oligopeptidase family
ONH84442.1 (Feruloyl esterase); ONH84443.1 (Hypothetical protein); pcaK_3 (3-(3-hydroxy-phenyl)propionate transporter MhpT); ONH84445.1 (MarR family transcriptional regulator); ONH84497.1 (Salicylaldehyde dehydrogenase); fcbB2_1 (P-hydroxycinnamoyl CoA hydratase/lyase); fadK_3 (acyl-CoA synthetase) -> Mixed, incl. Tannase/feruloyl esterase, and Protein of unknown function (DUF3237)
slyA_2 (Hypothetical protein); ONH83154.1 (MarR family transcriptional regulator); ONH83155.1 (Phenol 2-monooxygenase); ONH81764.1 (Hypothetical protein); ONH81765.1 (MarR family transcriptional regulator) -> Transcriptional regulator MarR-type, conserved site, and 3-phenylpropionate catabolic process
ONH81812.1 (Hypothetical protein); ssuB_2 (ABC transporter ATP-binding protein); ONH81814.1 (Nitrate ABC transporter substrate-binding protein); ONH81815.1 (ABC transporter permease); ONH81816.1 ((2Fe-2S)-binding protein); ONH81817.1 (Short-chain dehydrogenase); ONH81818.1 (Hypothetical protein); ONH81819.1 (Hypothetical protein); ONH81820.1 (Glyoxalase); fabG_10 (Short chain dehydrogenase); ilvI_1 (Hypothetical protein); APZ41_017890 (Aspartate dehydrogenase); ONH81824.1 (Hypothetical protein); ONH81825.1 (Hypothetical protein); mioC (Hypothetical protein); APZ41_020030 (IclR family transcriptional regulator) -> Mostly uncharacterized, incl. Cupin, and Pentapeptide repeat
ssuB_2 (ABC transporter ATP-binding protein); ONH81814.1 (Nitrate ABC transporter substrate-binding protein); ONH81815.1 (ABC transporter permease); ONH81816.1 ((2Fe-2S)-binding protein); ONH81817.1 (Short-chain dehydrogenase); ONH81818.1 (Hypothetical protein); ONH81819.1 (Hypothetical protein); ONH81820.1 (Glyoxalase); fabG_10 (Short chain dehydrogenase); ilvI_1 (Hypothetical protein) -> Mixed, incl. Epoxide hydrolase-like, and Vanillate O-demethylase oxygenase-like, C-terminal catalytic domain
ONH81816.1 ((2Fe-2S)-binding protein); ONH81818.1 (Hypothetical protein); ONH81820.1 (Glyoxalase); fabG_10 (Short chain dehydrogenase); ilvI_1 (Hypothetical protein) -> Mixed, incl. Epoxide hydrolase-like, and Vanillate O-demethylase oxygenase-like, C-terminal catalytic domain
clcD_2 (Carboxymethylenebutenolidase); ONH85195.1 (Hypothetical protein); ONH84720.1 (Cycloisomerase); ONH83935.1 (3-keto-5-aminohexanoate cleavage protein); pcaJ (3-oxoadipate CoA-transferase); pcaI (3-oxoadipate CoA-transferase); PcaB (3-carboxy-cis,cis-muconate cycloisomerase); catD (4-carboxymuconolactone decarboxylase); ONH83236.1 (Carboxymethylenebutenolidase); BenA (Benzoate 1,2-dioxygenase large subunit); cbdB (Benzoate 1,2-dioxygenase small subunit); ONH82850.1 (NADH oxidase); benD (1,6-dihydroxycyclohexa-2,4-diene-1-carboxylate dehydrogenase); CatA (Catechol 1,2-dioxygenase); ONH82853.1 (Mandelate racemase); catC_1 (Muconolactone delta-isomerase); pcaK_4 (4-hydroxybenzoate transporter); ONH82857.1 (EamA family transporter); ONH82858.1 (LacI family transcriptional regulator); pcaK_5 (Hypothetical protein); ONH82833.1 (Hypothetical protein); ONH82403.1 (Carboxymethylenebutenolidase); pobA (4-hydroxybenzoate 3-monooxygenase); ONH82335.1 (4-hydroxybenzoate transporter); ONH82124.1 (4-carboxymuconolactone decarboxylase); PcaH (Protocatechuate 3,4-dioxygenase subunit beta); pcaG (Protocatechuate 3,4-dioxygenase subunit alpha); ONH81551.1 (4-carboxymuconolactone decarboxylase) -> Degradation of aromatic compounds, and Carboxymethylenebutenolidase activity
clcD_2 (Carboxymethylenebutenolidase); ONH85195.1 (Hypothetical protein); ONH84720.1 (Cycloisomerase); ONH83236.1 (Carboxymethylenebutenolidase); BenA (Benzoate 1,2-dioxygenase large subunit); cbdB (Benzoate 1,2-dioxygenase small subunit); ONH82850.1 (NADH oxidase); benD (1,6-dihydroxycyclohexa-2,4-diene-1-carboxylate dehydrogenase); CatA (Catechol 1,2-dioxygenase); ONH82853.1 (Mandelate racemase); catC_1 (Muconolactone delta-isomerase); pcaK_4 (4-hydroxybenzoate transporter); ONH82857.1 (EamA family transporter); ONH82858.1 (LacI family transcriptional regulator); pcaK_5 (Hypothetical protein); ONH82833.1 (Hypothetical protein); ONH82403.1 (Carboxymethylenebutenolidase); ONH82335.1 (4-hydroxybenzoate transporter) -> Fluorobenzoate degradation, and Sugar transporter, conserved site
ONH84720.1 (Cycloisomerase); BenA (Benzoate 1,2-dioxygenase large subunit); cbdB (Benzoate 1,2-dioxygenase small subunit); ONH82850.1 (NADH oxidase); benD (1,6-dihydroxycyclohexa-2,4-diene-1-carboxylate dehydrogenase); CatA (Catechol 1,2-dioxygenase); ONH82853.1 (Mandelate racemase); catC_1 (Muconolactone delta-isomerase); pcaK_4 (4-hydroxybenzoate transporter); ONH82857.1 (EamA family transporter); ONH82858.1 (LacI family transcriptional regulator); pcaK_5 (Hypothetical protein); ONH82335.1 (4-hydroxybenzoate transporter) -> Fluorobenzoate degradation, and Beta-ketoadipate pathway
ONH84720.1 (Cycloisomerase); BenA (Benzoate 1,2-dioxygenase large subunit); cbdB (Benzoate 1,2-dioxygenase small subunit); ONH82850.1 (NADH oxidase); benD (1,6-dihydroxycyclohexa-2,4-diene-1-carboxylate dehydrogenase); CatA (Catechol 1,2-dioxygenase); ONH82853.1 (Mandelate racemase); catC_1 (Muconolactone delta-isomerase) -> Fluorobenzoate degradation
clcD_2 (Carboxymethylenebutenolidase); ONH85195.1 (Hypothetical protein); ONH83236.1 (Carboxymethylenebutenolidase); ONH82833.1 (Hypothetical protein); ONH82403.1 (Carboxymethylenebutenolidase) -> Carboxymethylenebutenolidase activity, and AAA domain
PcaB (3-carboxy-cis,cis-muconate cycloisomerase); catD (4-carboxymuconolactone decarboxylase); pobA (4-hydroxybenzoate 3-monooxygenase); ONH82124.1 (4-carboxymuconolactone decarboxylase); PcaH (Protocatechuate 3,4-dioxygenase subunit beta); pcaG (Protocatechuate 3,4-dioxygenase subunit alpha); ONH81551.1 (4-carboxymuconolactone decarboxylase) -> Degradation of aromatic compounds
ONH83955.1 (3-keto-5-aminohexanoate cleavage protein); ONH83883.1 (Hypothetical protein); kstR2_1 (TetR family transcriptional regulator); thiO_3 (Amino acid dehydrogenase); ONH83087.1 (Amino acid dehydrogenase); soxA_1 (Oxidoreductase); ONH82985.1 (Hypothetical protein); MaiA (Maleylacetoacetate isomerase); FahA (Fumarylacetoacetase); hmgA (Homogentisate 1,2-dioxygenase); ONH82584.1 (MarR family transcriptional regulator); ONH82585.1 (MBL fold metallo-hydrolase); ONH82586.1 (DNA topoisomerase IV); ONH82590.1 (FAD-dependent oxidoreductase); hpd (4-hydroxyphenylpyruvate dioxygenase); thiO_2 (Amino acid dehydrogenase); ONH81745.1 (GntR family transcriptional regulator); ONH81253.1 (Hypothetical protein) -> Phenylalanine metabolism, and Tyrosine catabolic process
ONH83955.1 (3-keto-5-aminohexanoate cleavage protein); kstR2_1 (TetR family transcriptional regulator); MaiA (Maleylacetoacetate isomerase); FahA (Fumarylacetoacetase); hmgA (Homogentisate 1,2-dioxygenase); ONH82584.1 (MarR family transcriptional regulator); ONH82585.1 (MBL fold metallo-hydrolase); ONH82586.1 (DNA topoisomerase IV); ONH82590.1 (FAD-dependent oxidoreductase); hpd (4-hydroxyphenylpyruvate dioxygenase); ONH81253.1 (Hypothetical protein) -> Mixed, incl. Tyrosine catabolic process, and 4-hydroxyphenylpyruvate dioxygenase, N-terminal
ONH83955.1 (3-keto-5-aminohexanoate cleavage protein); MaiA (Maleylacetoacetate isomerase); FahA (Fumarylacetoacetase); hmgA (Homogentisate 1,2-dioxygenase); hpd (4-hydroxyphenylpyruvate dioxygenase) -> Tyrosine catabolic process, and 4-hydroxyphenylpyruvate dioxygenase, N-terminal
ONH83883.1 (Hypothetical protein); thiO_3 (Amino acid dehydrogenase); ONH83087.1 (Amino acid dehydrogenase); soxA_1 (Oxidoreductase); ONH82985.1 (Hypothetical protein) -> D-amino-acid dehydrogenase activity, and Allantoin catabolic process
ONH85158.1 (MFS transporter); ONH85159.1 (Derived by automated computational analysis using gene prediction meth); ONH84774.1 (Hypothetical protein); ONH84775.1 (Hypothetical protein); ONH84597.1 (Hypothetical protein); ONH84598.1 (Hypothetical protein); ONH84599.1 (Hypothetical protein); ONH84550.1 (Hypothetical protein); ONH84419.1 (Cupin); ONH84420.1 (ABC transporter substrate-binding protein); APZ41_005040 (GGDEF domain-containing protein); ONH84312.1 (Hypothetical protein); ONH84006.1 (N-acyl-D-aspartate deacylase); ONH84007.1 (Hypothetical protein); ONH83727.1 (ABC transporter substrate-binding protein); ONH83650.1 (Hypothetical protein); ONH83651.1 (CHAP domain-containing protein); ONH83669.1 (MBL fold metallo-hydrolase); ONH83541.1 (Transporter); ONH83211.1 (Hypothetical protein); APZ41_010910 (ABC transporter substrate-binding protein); ONH83020.1 (Tricarboxylate transporter); ONH83021.1 (Hypothetical protein); ONH83022.1 (Tricarboxylate transporter); ONH83025.1 (Tripartite tricarboxylate transporter TctA); ONH83026.1 (Hypothetical protein); ONH83027.1 (C4-dicarboxylate ABC transporter substrate-binding protein); ONH83028.1 (Hypothetical protein); ONH83029.1 (Hypothetical protein); ONH83030.1 (Hypothetical protein); ONH82897.1 (Aldolase); ONH82898.1 (Hypothetical protein); APZ41_015665 (IclR family transcriptional regulator); ONH82105.1 (ABC transporter substrate-binding protein); ONH81811.1 (Transporter); ONH81593.1 (Hypothetical protein); ONH81570.1 (Twin-arginine translocation pathway signal protein); ONH81251.1 (ABC transporter substrate-binding protein); ONH81246.1 (Tat pathway signal protein) -> Bordetella uptake gene, and Protein of unknown function DUF1468
ONH85158.1 (MFS transporter); ONH85159.1 (Derived by automated computational analysis using gene prediction meth); ONH84774.1 (Hypothetical protein); ONH84775.1 (Hypothetical protein); ONH84550.1 (Hypothetical protein); ONH84419.1 (Cupin); ONH84420.1 (ABC transporter substrate-binding protein); APZ41_005040 (GGDEF domain-containing protein); ONH84312.1 (Hypothetical protein); ONH84006.1 (N-acyl-D-aspartate deacylase); ONH84007.1 (Hypothetical protein); ONH83727.1 (ABC transporter substrate-binding protein); ONH83650.1 (Hypothetical protein); ONH83651.1 (CHAP domain-containing protein); ONH83669.1 (MBL fold metallo-hydrolase); ONH83541.1 (Transporter); ONH83211.1 (Hypothetical protein); APZ41_010910 (ABC transporter substrate-binding protein); ONH83020.1 (Tricarboxylate transporter); ONH83021.1 (Hypothetical protein); ONH83022.1 (Tricarboxylate transporter); ONH83025.1 (Tripartite tricarboxylate transporter TctA); ONH83026.1 (Hypothetical protein); ONH83027.1 (C4-dicarboxylate ABC transporter substrate-binding protein); ONH82897.1 (Aldolase); ONH82898.1 (Hypothetical protein); APZ41_015665 (IclR family transcriptional regulator); ONH82105.1 (ABC transporter substrate-binding protein); ONH81811.1 (Transporter); ONH81593.1 (Hypothetical protein); ONH81570.1 (Twin-arginine translocation pathway signal protein); ONH81251.1 (ABC transporter substrate-binding protein); ONH81246.1 (Tat pathway signal protein) -> Bordetella uptake gene, and Protein of unknown function DUF1468
ONH84774.1 (Hypothetical protein); ONH84775.1 (Hypothetical protein); ONH84550.1 (Hypothetical protein); ONH84419.1 (Cupin); ONH84420.1 (ABC transporter substrate-binding protein); APZ41_005040 (GGDEF domain-containing protein); ONH84312.1 (Hypothetical protein); ONH84006.1 (N-acyl-D-aspartate deacylase); ONH84007.1 (Hypothetical protein); ONH83727.1 (ABC transporter substrate-binding protein); ONH83541.1 (Transporter); ONH83211.1 (Hypothetical protein); APZ41_010910 (ABC transporter substrate-binding protein); ONH83020.1 (Tricarboxylate transporter); ONH83021.1 (Hypothetical protein); ONH83022.1 (Tricarboxylate transporter); ONH83025.1 (Tripartite tricarboxylate transporter TctA); ONH83026.1 (Hypothetical protein); ONH83027.1 (C4-dicarboxylate ABC transporter substrate-binding protein); ONH82897.1 (Aldolase); ONH82898.1 (Hypothetical protein); APZ41_015665 (IclR family transcriptional regulator); ONH82105.1 (ABC transporter substrate-binding protein); ONH81811.1 (Transporter); ONH81593.1 (Hypothetical protein); ONH81570.1 (Twin-arginine translocation pathway signal protein); ONH81251.1 (ABC transporter substrate-binding protein); ONH81246.1 (Tat pathway signal protein) -> Bordetella uptake gene, and Protein of unknown function DUF1468
ONH84774.1 (Hypothetical protein); ONH84775.1 (Hypothetical protein); ONH84550.1 (Hypothetical protein); APZ41_005040 (GGDEF domain-containing protein); ONH84312.1 (Hypothetical protein); ONH83727.1 (ABC transporter substrate-binding protein); ONH83541.1 (Transporter); ONH83211.1 (Hypothetical protein); APZ41_010910 (ABC transporter substrate-binding protein); ONH83020.1 (Tricarboxylate transporter); ONH83021.1 (Hypothetical protein); ONH83022.1 (Tricarboxylate transporter); ONH83025.1 (Tripartite tricarboxylate transporter TctA); ONH83026.1 (Hypothetical protein); ONH83027.1 (C4-dicarboxylate ABC transporter substrate-binding protein); APZ41_015665 (IclR family transcriptional regulator); ONH82105.1 (ABC transporter substrate-binding protein); ONH81811.1 (Transporter); ONH81593.1 (Hypothetical protein); ONH81570.1 (Twin-arginine translocation pathway signal protein); ONH81251.1 (ABC transporter substrate-binding protein); ONH81246.1 (Tat pathway signal protein) -> Bordetella uptake gene, and Protein of unknown function DUF1468
ONH84774.1 (Hypothetical protein); ONH84775.1 (Hypothetical protein); ONH84550.1 (Hypothetical protein); APZ41_005040 (GGDEF domain-containing protein); ONH83541.1 (Transporter); ONH83211.1 (Hypothetical protein); APZ41_010910 (ABC transporter substrate-binding protein); ONH83020.1 (Tricarboxylate transporter); ONH83021.1 (Hypothetical protein); ONH83022.1 (Tricarboxylate transporter); ONH83025.1 (Tripartite tricarboxylate transporter TctA); ONH83026.1 (Hypothetical protein); ONH83027.1 (C4-dicarboxylate ABC transporter substrate-binding protein); ONH82105.1 (ABC transporter substrate-binding protein); ONH81570.1 (Twin-arginine translocation pathway signal protein); ONH81251.1 (ABC transporter substrate-binding protein); ONH81246.1 (Tat pathway signal protein) -> Bordetella uptake gene, and Protein of unknown function DUF1468
ONH84774.1 (Hypothetical protein); ONH84775.1 (Hypothetical protein); ONH84550.1 (Hypothetical protein); ONH83211.1 (Hypothetical protein); ONH83020.1 (Tricarboxylate transporter); ONH83021.1 (Hypothetical protein); ONH83022.1 (Tricarboxylate transporter); ONH83025.1 (Tripartite tricarboxylate transporter TctA); ONH83026.1 (Hypothetical protein); ONH83027.1 (C4-dicarboxylate ABC transporter substrate-binding protein); ONH81570.1 (Twin-arginine translocation pathway signal protein); ONH81246.1 (Tat pathway signal protein) -> Mixed, incl. Protein of unknown function DUF1468, and Tripartite tricarboxylate transporter TctA family
ONH84774.1 (Hypothetical protein); ONH84775.1 (Hypothetical protein); ONH83025.1 (Tripartite tricarboxylate transporter TctA); ONH83026.1 (Hypothetical protein); ONH83027.1 (C4-dicarboxylate ABC transporter substrate-binding protein); ONH81246.1 (Tat pathway signal protein) -> Protein of unknown function DUF1468, and Tripartite tricarboxylate transporter TctA family
ftsH_1 (Cell division protein FtsH); mucD_1 (Serine protease); HflC (HflC protein); hflK (HflK protein); ftsH (Cell division protein FtsH); ONH81942.1 (Hypothetical protein) -> Band 7 domain, and Peptidase M41
glcA (Lactate permease); ONH85239.1 (Alpha-hydroxy-acid oxidizing enzyme); ONH84697.1 (GntR family transcriptional regulator); ONH84452.1 (Short-chain dehydrogenase); ONH84453.1 (ABC transporter permease); ONH84454.1 (ABC transporter substrate-binding protein); ONH84455.1 (Transcriptional regulator); ONH84456.1 (acetyl-CoA acetyltransferase); fadD_2 (acyl-CoA synthetase); ONH84458.1 (DUF296 domain-containing protein); ONH84459.1 (DNA-binding protein); ONH84385.1 (MBL fold metallo-hydrolase); ONH84386.1 (AAA family ATPase); ONH84282.1 (GntR family transcriptional regulator); ONH84305.1 (GntR family transcriptional regulator); ONH84268.1 (Hypothetical protein); ONH83788.1 (ABC transporter substrate-binding protein); ONH83789.1 (Hypothetical protein); ONH83790.1 (Alkylhydroperoxidase); ONH83795.1 (GntR family transcriptional regulator); ydfH_3 (GntR family transcriptional regulator); ydfH_7 (GntR family transcriptional regulator); ONH83084.1 (Hypothetical protein); ONH83037.1 (GntR family transcriptional regulator); ONH82935.1 (Hypothetical protein); lutR_2 (GntR family transcriptional regulator); pobR_3 (IclR family transcriptional regulator); LldP (L-lactate permease); pdhR (Transcriptional regulator LldR); lldD (Alpha-hydroxy-acid oxidizing enzyme); yceJ_1 (Derived by automated computational analysis using gene prediction meth); mcbR_1 (GntR family transcriptional regulator); ONH82126.1 (Antibiotic biosynthesis monooxygenase); ONH82127.1 (Hypothetical protein); APZ41_019650 (Hypothetical protein); ONH81474.1 (Hypothetical protein); ONH81379.1 (IclR family transcriptional regulator); ydcO (Benzoate transporter); ONH81252.1 (Hypothetical protein); ONH81157.1 (Hypothetical protein) -> Mixed, incl. GntR, C-terminal, and Bacterial transcriptional regulator
